Pathway: Glyoxylate and dicarboxylate metabolism - Lactobacillus amylolyticus
KEGG pathway lamy00630
Organism: Lactobacillus amylolyticus (Prokaryotes > Bacteria > Bacilli > Lactobacillus)
Derived from the reference map by orthology, which does not show that the pathway is active here.
Class: Metabolism > Carbohydrate metabolism

Reactions
  Acetyl-CoA => Acetoacetyl-CoA. 2 Acetyl-CoA <=> CoA + Acetoacetyl-CoA (R00238, EC 2.3.1.9). Catalysed by acetyl-CoA C-acetyltransferase: B1745_05025.
  L-Glutamate => L-Glutamine. ATP + L-Glutamate + Ammonia <=> ADP + Orthophosphate + L-Glutamine (R00253, EC 6.3.1.2). Catalysed by glutamine synthetase: B1745_02440.
  D-Glycerate => 2-Phospho-D-glycerate. D-Glycerate + ATP <=> 2-Phospho-D-glycerate + ADP (R08572, EC 2.7.1.165). Catalysed by glycerate 2-kinase: B1745_04510.
